Organism: Brachybacterium vulturis. Proteins placed by automatic annotation (unreviewed entries).

Sub-pathway: succinyl-CoA from 2-oxoglutarate (dehydrogenase route)
Step 1 of 1: dihydrolipoyllysine-residue succinyltransferase (EC 2.3.1.61); oxoglutarate dehydrogenase (succinyl-transferring) (EC 1.2.4.2). Genes: kgd (CFK38_09205, A0A291GNM4)
  N(6)-[(R)-dihydrolipoyl]-L-lysyl-[protein] + succinyl-CoA = N(6)-[(R)-S(8)-succinyldihydrolipoyl]-L-lysyl-[protein] + CoA [RHEA:15213]
  N(6)-[(R)-lipoyl]-L-lysyl-[protein] + 2-oxoglutarate + H(+) = N(6)-[(R)-S(8)-succinyldihydrolipoyl]-L-lysyl-[protein] + CO2 [RHEA:12188]

Sub-pathway: succinate from succinyl-CoA (ligase route)
Step 1 of 1: succinate--CoA ligase (ADP-forming) (EC 6.2.1.5); succinate--CoA ligase (GDP-forming) (EC 6.2.1.4). Genes: sucD (CFK38_14940, A0A291GR44), sucC (CFK38_14945, A0A291GSQ0)
  succinate + ATP + CoA = succinyl-CoA + ADP + phosphate [RHEA:17661]
  GTP + succinate + CoA = succinyl-CoA + GDP + phosphate [RHEA:22120]

Sub-pathway: fumarate from succinate (eukaryal route)
Step 1 of 1: succinate dehydrogenase (EC 1.3.5.1). Genes: CFK38_08270 (A0A291GLY8)
  a quinone + succinate = fumarate + a quinol [RHEA:40523]

Sub-pathway: (S)-malate from fumarate
Step 1 of 1: fumarate hydratase (EC 4.2.1.2). Genes: aspA (CFK38_07280, A0A291GMN9)
  (S)-malate = fumarate + H2O [RHEA:12460]

Sub-pathway: oxaloacetate from (S)-malate (quinone route)
Step 1 of 1: malate dehydrogenase (quinone) (EC 1.1.5.4). Genes: mqo (CFK38_13040, A0A291GQ22)
  (S)-malate + a quinone = a quinol + oxaloacetate [RHEA:46012]

Sub-pathway: isocitrate from oxaloacetate
Step 1 of 2: citrate synthase (unknown stereospecificity) (EC 2.3.3.16); citrate (Si)-synthase (EC 2.3.3.1). Genes: CFK38_13910 (A0A291GQV6), CFK38_13520 (A0A291GR39)
  oxaloacetate + acetyl-CoA + H2O = citrate + CoA + H(+) [RHEA:16845]
Step 2 of 2: aconitate hydratase (EC 4.2.1.3). Genes: acnA (CFK38_12280, A0A291GQH1)
  citrate = D-threo-isocitrate [RHEA:10336]

Pathway: tricarboxylic acid cycle (carbohydrate metabolism) in Brachybacterium vulturis.
